A KEGG organism pathway
Organism: Galendromus occidentalis (western predatory mite) (Eukaryotes > Animals > other Arthropods > Chelicerates)
Derived from the reference map by orthology, which does not show that the pathway is active here.

Reaction sequence 1:
Step 1: Acetyl-CoA <=> Acetoacetyl-CoA. 2 Acetyl-CoA <=> CoA + Acetoacetyl-CoA (R00238, EC 2.3.1.9). Catalysed by acetyl-CoA C-acetyltransferase: Acat1 (100897794).
Step 2: Acetoacetyl-CoA + Acetyl-CoA => (S)-3-Hydroxy-3-methylglutaryl-CoA. (S)-3-Hydroxy-3-methylglutaryl-CoA + CoA <=> Acetyl-CoA + H2O + Acetoacetyl-CoA (R01978, EC 2.3.3.10). Catalysed by hydroxymethylglutaryl-CoA synthase: Hmgs (100899293).
Step 3: (S)-3-Hydroxy-3-methylglutaryl-CoA => (R)-Mevalonate. (R)-Mevalonate + CoA + 2 NADP+ <=> (S)-3-Hydroxy-3-methylglutaryl-CoA + 2 NADPH + 2 H+ (R02082, EC 1.1.1.34). Catalysed by hydroxymethylglutaryl-CoA reductase (NADPH): Hmgcr (100908393).
Step 4: (R)-Mevalonate => (R)-5-Phosphomevalonate. ATP + (R)-Mevalonate <=> ADP + (R)-5-Phosphomevalonate (R02245, EC 2.7.1.36). Catalysed by mevalonate kinase: Mvk (100905832).
Step 5: (R)-5-Phosphomevalonate => (R)-5-Diphosphomevalonate. ATP + (R)-5-Phosphomevalonate <=> ADP + (R)-5-Diphosphomevalonate (R03245, EC 2.7.4.2). Catalysed by phosphomevalonate kinase: 100901979.
Step 6: (R)-5-Diphosphomevalonate => Isopentenyl diphosphate. ATP + (R)-5-Diphosphomevalonate <=> ADP + Orthophosphate + Isopentenyl diphosphate + CO2 (R01121, EC 4.1.1.33). Catalysed by diphosphomevalonate decarboxylase: Mvd (100899886).
Step 7: Isopentenyl diphosphate <=> Dimethylallyl diphosphate (R01123, EC 5.3.3.2). Catalysed by isopentenyl-diphosphate Delta-isomerase: 100900286, 100904225, 100904360.

Reaction sequence 2:
Step 1: Dimethylallyl diphosphate + Isopentenyl diphosphate => Geranyl diphosphate. Dimethylallyl diphosphate + Isopentenyl diphosphate <=> Diphosphate + Geranyl diphosphate (R01658, EC 2.5.1.1). Catalysed by farnesyl diphosphate synthase: 100899202, 100904013; geranylgeranyl diphosphate synthase, type III: qm (100902965).
Step 2: Geranyl diphosphate + Isopentenyl diphosphate => trans,trans-Farnesyl diphosphate. Geranyl diphosphate + Isopentenyl diphosphate <=> Diphosphate + trans,trans-Farnesyl diphosphate (R02003, EC 2.5.1.10). Catalysed by farnesyl diphosphate synthase: 100899202, 100904013; geranylgeranyl diphosphate synthase, type III: qm.
Step 3: trans,trans-Farnesyl diphosphate + Isopentenyl diphosphate => Geranylgeranyl diphosphate. trans,trans-Farnesyl diphosphate + Isopentenyl diphosphate <=> Diphosphate + Geranylgeranyl diphosphate (R02061, EC 2.5.1.29). Catalysed by geranylgeranyl diphosphate synthase, type III: qm.

Further reactions:
  trans,trans-Farnesyl diphosphate => ditrans,polycis-Polyprenyl diphosphate. trans,trans-Farnesyl diphosphate + n Isopentenyl diphosphate <=> ditrans,polycis-Polyprenyl diphosphate + n Diphosphate (R05556, EC 2.5.1.87). Catalysed by ditrans,polycis-polyprenyl diphosphate synthase: Dhdds (100907447); dehydrodolichyl diphosphate syntase complex subunit NUS1: 100898264, 100908004.
  trans,trans-Farnesyl diphosphate => all-trans-Decaprenyl diphosphate. trans,trans-Farnesyl diphosphate + 7 Isopentenyl diphosphate <=> all-trans-Decaprenyl diphosphate + 7 Diphosphate (R09249, EC 2.5.1.91). Catalysed by decaprenyl-diphosphate synthase subunit 1: qless (100901378); decaprenyl-diphosphate synthase subunit 2: Pdss2 (100901222).
  trans,trans-Farnesyl diphosphate => S-Farnesyl protein. trans,trans-Farnesyl diphosphate + Protein-cysteine <=> S-Farnesyl protein + Diphosphate (R09844, EC 2.5.1.58). Catalysed by protein farnesyltransferase/geranylgeranyltransferase type-1 subunit alpha: Fnta (100908584).
  S-Farnesyl protein => Protein C-terminal S-farnesyl-L-cysteine. S-Farnesyl protein + H2O <=> Protein C-terminal S-farnesyl-L-cysteine + Peptide (R09845, EC 3.4.24.84). Catalysed by STE24 endopeptidase: 100900745, 100905281, 108864703; intramembrane prenyl-peptidase: Sras (108864049).
  Protein C-terminal S-farnesyl-L-cysteine => Protein C-terminal S-farnesyl-L-cysteine methyl ester. S-Adenosyl-L-methionine + Protein C-terminal S-farnesyl-L-cysteine <=> S-Adenosyl-L-homocysteine + Protein C-terminal S-farnesyl-L-cysteine methyl ester (R04496, EC 2.1.1.100). Catalysed by protein-S-isoprenylcysteine O-methyltransferase: Icmt (100907887).

Name of this pathway: Terpenoid backbone biosynthesis - Galendromus occidentalis (western predatory mite)
KEGG pathway goe00900
Class: Metabolism > Metabolism of terpenoids and polyketides

Terpenoids, also known as isoprenoids, are a large class of natural products consisting of isoprene (C5) units. There are two biosynthetic pathways, the mevalonate pathway and the non-mevalonate pathway or the MEP/DOXP pathway, for the terpenoid building blocks: isopentenyl diphosphate (IPP) and dimethylallyl diphosphate (DMAPP). The action of prenyltransferases then generates higher-order building blocks: geranyl diphosphate (GPP), farsenyl diphosphate (FPP), and geranylgeranyl diphosphate (GGPP), which are the precursors of monoterpenoids (C10), sesquiterpenoids (C15), and diterpenoids (C20), respectively. Condensation of these building blocks gives rise to the precursors of sterols (C30) and carotenoids (C40). The MEP/DOXP pathway is absent in higher animals and fungi, but in green plants the MEP/DOXP and mevalonate pathways co-exist in separate cellular compartments. The MEP/DOXP pathway, operating in the plastids, is responsible for the formation of essential oil monoterpenes and linalyl acetate, some sesquiterpenes, diterpenes, and carotenoids and phytol. The mevalonate pathway, operating in the cytosol, gives rise to triterpenes, sterols, and most sesquiterpenes.

Modules complete in this genome:
  C10-C20 isoprenoid biosynthesis, non-plant eukaryotes (M00367)
  C5 isoprenoid biosynthesis, mevalonate pathway (M00095)
